Organism: Paracoccus alkenifer. Proteins placed by automatic annotation (unreviewed entries).

Sub-pathway: UDP from UMP (UMPK route)
Step 1 of 1: UMP kinase (EC 2.7.4.22). Genes: pyrH (SAMN04488075_1066, A0A1H6KSW4)
  UMP + ATP = UDP + ADP [RHEA:24400]

Sub-pathway: CTP from UDP
Step 2 of 2: CTP synthase (glutamine hydrolyzing) (EC 6.3.4.2). Genes: pyrG (SAMN04488075_1418, A0A1H6L8U8)
  UTP + L-glutamine + ATP + H2O = CTP + L-glutamate + ADP + phosphate + 2 H(+) [RHEA:26426]
  L-glutamine + H2O = L-glutamate + NH4(+) [RHEA:15889]
  UTP + NH4(+) + ATP = CTP + ADP + phosphate + 2 H(+) [RHEA:16597]

Pathway: CTP biosynthesis via de novo pathway (pyrimidine metabolism) in Paracoccus alkenifer.
